Organism: Pseudidiomarina atlantica. Proteins placed by automatic annotation (unreviewed entries).

Member: pyruvate, water dikinase (EC 2.7.9.2). Genes: IDAT_00885 (A0A094IRD2)
  pyruvate + ATP + H2O = phosphoenolpyruvate + AMP + phosphate + 2 H(+) [RHEA:11364]
Member: glucose-6-phosphate isomerase (EC 5.3.1.9). Genes: pgi (IDAT_05815, A0A094ITN1)
  alpha-D-glucose 6-phosphate = beta-D-fructose 6-phosphate [RHEA:11816]
Member: triose-phosphate isomerase (EC 5.3.1.1). Genes: tpiA (IDAT_08080, A0A094INH7)
  D-glyceraldehyde 3-phosphate = dihydroxyacetone phosphate [RHEA:18585]
Member: phosphoenolpyruvate carboxykinase (ATP) (EC 4.1.1.49). Genes: pckA (IDAT_11980, A0A094ILD7)
  oxaloacetate + ATP = phosphoenolpyruvate + ADP + CO2 [RHEA:18617]

Pathway: gluconeogenesis (carbohydrate biosynthesis) in Pseudidiomarina atlantica.
